Fatty acid biosynthesis in Pasteurella dagmatis
Subsystem of 754.3 (emmamglass/Bacterial_Pathogens_GENRE_Database), a genome-scale metabolic model of Pasteurella dagmatis. It holds 43 reactions and 22 genes.
The model file names no subsystems; reactions are grouped by the subsystem or pathway that their identifiers have in BiGG, VMH, KEGG or MetaCyc, so a group may be only a fragment of its pathway.
The model names genes by KEGG entries, such as aok:A3BBH6_12050. These are probably homologs, not this organism's own genes.

reaction | equation | compartment | EC | gene rule | PMID
rxn38011_c: ACCOACr | Acetyl-CoA + H2CO3 + ATP -> Malonyl-CoA + ADP + Phosphate + H+ | cytosol | 6.4.1.2 | pdag:4362423_00773 or pdag:4362423_00889 or pdag:4362423_01237 or pdag:4362423_01236 | -
rxn30156_c: FabD | H+ + Malonyl-CoA + ACP <-> CoA + Malonyl-acyl-carrierprotein- | cytosol | 2.3.1.39, 2.3.1.85, 2.3.1.86 | pdag:4362423_00073 | -
rxn38482_c: 3-oxo-hexanoyl-[acyl-carrier protein] synthase | Butyryl-ACP + Malonyl-acyl-carrierprotein- <-> 3-Oxohexanoyl-[acp] + CO2 + ACP | cytosol | 2.3.1.179, 2.3.1.180, 2.3.1.41 | aok:A3BBH6_12050 or pdag:4362423_01542 or pdag:4362423_01539 or dvn:HQ394_00695 or sof:NCTC11214_00600 or pdag:4362423_00207 or dex:HWD60_02110 | -
rxn38484_c: 3-Hydroxyhexanoyl-[Acyl-Carrier Protein] Reductase | NADP + D-3-Hydroxyhexanoyl-[acp] <-> NADPH + 3-Oxohexanoyl-[acp] | cytosol | 1.1.1.100, 2.3.1.85, 2.3.1.86 | pdag:4362423_01541 or pdag:4362423_00074 | -
rxn31276_c: 3-oxoacyl-[acyl-carrier-protein] synthase | Myristoyl-ACP + Malonyl-acyl-carrierprotein- <-> 3-oxohexadecanoyl-acp + CO2 + ACP | cytosol | 2.3.1.179, 2.3.1.180, 2.3.1.41 | aok:A3BBH6_12050 or pdag:4362423_01542 or pdag:4362423_01539 or dvn:HQ394_00695 or sof:NCTC11214_00600 or pdag:4362423_00207 or dex:HWD60_02110 | -
rxn31257_c: (3R)-3-Hydroxypalmitoyl-[acyl-carrier-protein]:NADP+ oxidoreductase | NADP + 2 H+ + R-3-hydroxypalmitoyl-acyl-carrierprotein- <-> NADPH + 3-oxohexadecanoyl-acp | cytosol | 1.1.1.100, 2.3.1.85, 2.3.1.86 | pdag:4362423_01541 or pdag:4362423_00074 | -
rxn38486_c: 3-oxo-decanoyl-[acyl-carrier protein] synthase | Octanoyl-ACP + Malonyl-acyl-carrierprotein- <-> 3-oxodecanoyl-acp + CO2 + ACP | cytosol | 2.3.1.179, 2.3.1.180, 2.3.1.41 | aok:A3BBH6_12050 or pdag:4362423_01542 or pdag:4362423_01539 or dvn:HQ394_00695 or sof:NCTC11214_00600 or pdag:4362423_00207 or dex:HWD60_02110 | -
rxn31255_c: (3R)-3-Hydroxydecanoyl-[acyl-carrier-protein]:NADP+ oxidoreductase | NADP + (R)-3-Hydroxydecanoyl-[acyl-carrier protein] <-> NADPH + H+ + 3-oxodecanoyl-acp | cytosol | 1.1.1.100, 2.3.1.85, 2.3.1.86 | pdag:4362423_01541 or pdag:4362423_00074 | -
rxn38490_c: Beta-Ketoacyl-Acp Synthetase | Dodecanoyl-ACP + Malonyl-acyl-carrierprotein- <-> 3-oxotetradecanoyl-acp + CO2 + ACP | cytosol | 2.3.1.179, 2.3.1.180, 2.3.1.41 | aok:A3BBH6_12050 or pdag:4362423_01542 or pdag:4362423_01539 or dvn:HQ394_00695 or sof:NCTC11214_00600 or pdag:4362423_00207 or dex:HWD60_02110 | -
rxn38492_c: 3-Oxo-Meristoyl-[Acyl-Carrier Protein] Reductase | NADP + HMA <-> NADPH + 3-oxotetradecanoyl-acp | cytosol | 1.1.1.100, 2.3.1.85, 2.3.1.86 | pdag:4362423_01541 or pdag:4362423_00074 | -
rxn38485_c: 3-oxo-octanoyl-[acyl-carrier protein] synthase | Hexanoyl-ACP + H+ + Malonyl-acyl-carrierprotein- <-> 3-oxooctanoyl-acp + CO2 + ACP | cytosol | 2.3.1.179, 2.3.1.180, 2.3.1.41 | aok:A3BBH6_12050 or pdag:4362423_01542 or pdag:4362423_01539 or dvn:HQ394_00695 or sof:NCTC11214_00600 or pdag:4362423_00207 or dex:HWD60_02110 | -
rxn31256_c: (3R)-3-Hydroxyoctanoyl-[acyl-carrier-protein]:NADP+ oxidoreductase | NADP + (R)-3-Hydroxyoctanoyl-[acyl-carrier protein] <-> NADPH + H+ + 3-oxooctanoyl-acp | cytosol | 1.1.1.100, 2.3.1.85, 2.3.1.86 | pdag:4362423_01541 or pdag:4362423_00074 | -
rxn37965_c: Acetoacetyl-[Acyl-Carrier Protein] Synthase | Acetyl-ACP + Malonyl-acyl-carrierprotein- <-> Acetoacetyl-ACP + CO2 + ACP | cytosol | 2.3.1.179, 2.3.1.180, 2.3.1.41 | aok:A3BBH6_12050 or pdag:4362423_01542 or pdag:4362423_01539 or dvn:HQ394_00695 or sof:NCTC11214_00600 or pdag:4362423_00207 or dex:HWD60_02110 | -
rxn31254_c: (3R)-3-Hydroxybutanoyl-[acyl-carrier protein]:NADP+ oxidoreductase | NADP + (R)-3-Hydroxybutanoyl-[acyl-carrier protein] <-> NADPH + Acetoacetyl-ACP | cytosol | 1.1.1.100, 2.3.1.85, 2.3.1.86 | pdag:4362423_01541 or pdag:4362423_00074 | -
rxn38487_c: 3-oxo-dodecanoyl-[acyl-carrier protein] synthase | Decanoyl-ACP + Malonyl-acyl-carrierprotein- <-> 3-oxododecanoyl-acp + CO2 + ACP | cytosol | 2.3.1.179, 2.3.1.180, 2.3.1.41 | aok:A3BBH6_12050 or pdag:4362423_01542 or pdag:4362423_01539 or dvn:HQ394_00695 or sof:NCTC11214_00600 or pdag:4362423_00207 or dex:HWD60_02110 | -
rxn38489_c: 3-Oxo-Dodecanoyl-[Acyl-Carrier Protein] Reductase | NADP + D-3-Hydroxydodecanoyl-[acp] <-> NADPH + 3-oxododecanoyl-acp | cytosol | 1.1.1.100, 2.3.1.85, 2.3.1.86 | pdag:4362423_01541 or pdag:4362423_00074 | -
rxn30096_c: 3-Oxoacyl-[Acyl-Carrier-Protein] Synthase Homolog | hexadecanoyl-acp + H+ + Malonyl-acyl-carrierprotein- <-> 3-Oxostearoyl-[acp] + CO2 + ACP | cytosol | 2.3.1.-, 2.3.1.179, 2.3.1.41 | aok:A3BBH6_12050 or pdag:4362423_01542 or pdag:4362423_01539 or dvn:HQ394_00695 or sof:NCTC11214_00600 or pdag:4362423_00207 or dex:HWD60_02110 | -
rxn30175_c: 3-oxoacyl-[acyl-carrier-protein] reductase | NADPH + H+ + 3-Oxostearoyl-[acp] <-> NADP + 3-Hydroxystearoyl-[acp] | cytosol | 1.1.1.100 | pdag:4362423_01541 or pdag:4362423_00074 | -
rxn30140_c: 3-Hydroxyacyl-Thioester Dehydratase | 3-Hydroxystearoyl-[acp] <-> (2E)-Octadecenoyl-[acp] + H2O | cytosol | 4.2.1.- | dov:DSCO28_21750 or pdag:4362423_01393 | -
rxn25720_c: Trans-Octadec-2-Enoyl-[Acyl-Carrier-Protein] Reductase | Stearoyl-[acyl-carrier protein] + NAD <-> NADH + H+ + (2E)-Octadecenoyl-[acp] | cytosol | 1.3.1.-, 1.3.1.9 | pdag:4362423_01168 | -
rxn31323_c: Fatty-Acid Synthase | (R)-3-Hydroxyoctanoyl-[acyl-carrier protein] <-> (2E)-Octenoyl-[acp] + H2O | cytosol | 2.3.1.85, 2.3.1.86, 4.2.1.58 | dov:DSCO28_21750 or pdag:4362423_00869 or pdag:4362423_01393 | -
rxn34718_c: Enoyl-[Acyl-Carrier-Protein] Reductase (Nadph) (N-C8:0) | NADPH + H+ + (2E)-Octenoyl-[acp] <-> NADP + Octanoyl-ACP | cytosol | 1.3.1.10, 1.3.1.39, 2.3.1.85 | pdag:4362423_01168 | -
rxn25746_c: Trans Oct-2-Enoyl-[Acp] Reductase | NAD + Octanoyl-ACP <-> NADH + H+ + (2E)-Octenoyl-[acp] | cytosol | 1.3.1.9, 2.3.1.86 | pdag:4362423_01168 | -
rxn31322_c: Fatty-Acid Synthase | D-3-Hydroxyhexanoyl-[acp] <-> (2E)-Hexenoyl-[acp] + H2O | cytosol | 2.3.1.85, 2.3.1.86, 4.2.1.58 | dov:DSCO28_21750 or pdag:4362423_00869 or pdag:4362423_01393 | -
rxn34717_c: Enoyl-[Acyl-Carrier-Protein] Reductase (Nadph) (N-C6:0) | NADPH + H+ + (2E)-Hexenoyl-[acp] <-> NADP + Hexanoyl-ACP | cytosol | 1.3.1.10, 1.3.1.39, 2.3.1.85 | pdag:4362423_01168 | -
rxn25745_c: Trans Hex-2-Enoyl-[Acp]-Reductase | NAD + Hexanoyl-ACP <-> NADH + H+ + (2E)-Hexenoyl-[acp] | cytosol | 1.3.1.9, 2.3.1.86 | pdag:4362423_01168 | -
rxn31324_c: Fatty-Acid Synthase | (R)-3-Hydroxydecanoyl-[acyl-carrier protein] <-> (2E)-Decenoyl-[acp] + H2O + H+ | cytosol | 2.3.1.85, 2.3.1.86, 4.2.1.58 | dov:DSCO28_21750 or pdag:4362423_00869 or pdag:4362423_01393 | -
rxn31272_c: 2enoyl-acp reductase (c10:0) | NAD + Decanoyl-ACP <-> NADH + 2 H+ + (2E)-Decenoyl-[acp] | cytosol | 1.3.1.9, 2.3.1.86 | pdag:4362423_01168 | -
rxn34709_c: Enoyl-[Acyl-Carrier-Protein] Reductase (Nadph) (N-C10:0) | NADPH + 2 H+ + (2E)-Decenoyl-[acp] <-> NADP + Decanoyl-ACP | cytosol | 1.3.1.10, 2.3.1.85 | pdag:4362423_01168 | -
rxn07455_c: decenoyl-[acyl-carrier-protein] delta2-trans-delta3-cis-isomerase | (2E)-Decenoyl-[acp] <-> cis-3-Decenoyl-[acyl-carrier protein] | cytosol | 5.3.3.14 | pdag:4362423_00869 | -
rxn31321_c: Crotonoyl-[Acyl-Carrier-Protein] Hydratase | (R)-3-Hydroxybutanoyl-[acyl-carrier protein] <-> But-2-enoyl-[acyl-carrier protein] + H2O | cytosol | 4.2.1.58 | dov:DSCO28_21750 or pdag:4362423_00869 or pdag:4362423_01393 | -
rxn31253_c: 2enoyl-acp reductase (c4:0) | NAD + Butyryl-ACP <-> NADH + 2 H+ + But-2-enoyl-[acyl-carrier protein] | cytosol | 1.3.1.9, 2.3.1.86 | pdag:4362423_01168 | -
rxn34716_c: Enoyl-[Acyl-Carrier-Protein] Reductase (Nadph) (N-C4:0) | NADPH + 2 H+ + But-2-enoyl-[acyl-carrier protein] <-> NADP + Butyryl-ACP | cytosol | 1.3.1.10 | pdag:4362423_01168 | -
rxn31325_c: Fatty-Acid Synthase | D-3-Hydroxydodecanoyl-[acp] <-> (2E)-Dodecenoyl-[acp] + H2O | cytosol | 2.3.1.85, 2.3.1.86, 4.2.1.58 | dov:DSCO28_21750 or pdag:4362423_00869 or pdag:4362423_01393 | -
rxn25749_c: Trans Dodec-2-Enoyl-[Acp] Reductase | NAD + Dodecanoyl-ACP <-> NADH + 2 H+ + (2E)-Dodecenoyl-[acp] | cytosol | 1.3.1.9, 2.3.1.86 | pdag:4362423_01168 | -
rxn34710_c: Enoyl-[Acyl-Carrier-Protein] Reductase (Nadph) (N-C12:0) | NADPH + 2 H+ + (2E)-Dodecenoyl-[acp] <-> NADP + Dodecanoyl-ACP | cytosol | 1.3.1.10, 1.3.1.39, 2.3.1.85 | pdag:4362423_01168 | -
rxn31326_c: Fatty-Acid Synthase | HMA <-> (2E)-Tetradecenoyl-[acp] + H2O | cytosol | 2.3.1.85, 2.3.1.86, 4.2.1.59 | dov:DSCO28_21750 or pdag:4362423_00869 or pdag:4362423_01393 | -
rxn31275_c: C-acyltransferase(decarboxylating, oxoacyl- and enoyl-reducing) | NAD + Myristoyl-ACP <-> NADH + 2 H+ + (2E)-Tetradecenoyl-[acp] | cytosol | 1.3.1.9, 2.3.1.86 | pdag:4362423_01168 | -
rxn30116_c: C-acyltransferase(decarboxylating, oxoacyl- and enoyl-reducing and | NADP + Myristoyl-ACP <-> NADPH + 2 H+ + (2E)-Tetradecenoyl-[acp] | cytosol | 1.3.1.10, 2.3.1.85 | pdag:4362423_01168 | -
rxn31327_c: Fatty-Acid Synthase | R-3-hydroxypalmitoyl-acyl-carrierprotein- + 2 H+ <-> (2E)-Hexadecenoyl-[acp] + H2O | cytosol | 2.3.1.85, 2.3.1.86, 4.2.1.61 | dov:DSCO28_21750 or pdag:4362423_00869 or pdag:4362423_01393 | -
rxn31887_c: Hexadecanoyl-[Acyl-Carrier Protein:Malonyl-Coa | NADPH + H+ + (2E)-Hexadecenoyl-[acp] <-> NADP + hexadecanoyl-acp | cytosol | 1.3.1.10, 2.3.1.85 | pdag:4362423_01168 | -
rxn31277_c: 2enoyl-acp reductase (c16:0) | NAD + hexadecanoyl-acp <-> NADH + H+ + (2E)-Hexadecenoyl-[acp] | cytosol | 1.3.1.9, 2.3.1.86 | pdag:4362423_01168 | -
rxn37337_c: Acyl-Coenzyme A Ligase | Palmitate + ATP + CoA -> Palmitoyl-CoA + PPi + AMP + H+ | cytosol | 6.2.1.3 | rmb:K529_013675 or pdag:4362423_00697 or bgm:CAL15_20670 or pdag:4362423_01276 | -